superpathway of branched chain amino acid biosynthesis

Organism: Cajanus Cajan
Source: PigeonpeaCyc enzyme list, placed on PMN pathways by enzyme name (computationally predicted pathway/genome database)

Reactions in order:
[L-valine biosynthesis]
1. H+ + 2 pyruvate => (S)-2-acetolactate + CO2 (EC 2.2.1.6; ACETOLACTSYN-RXN)
   enzyme: acetolactate synthase, encoded by CAJAN_20473.1, CAJAN_08493.1, CAJAN_16995.1, CAJAN_47439.1
2. (S)-2-acetolactate + NADPH + H+ => (2R)-2,3-dihydroxy-3-methylbutanoate + NADP+ (EC 1.1.1.86; ACETOLACTREDUCTOISOM-RXN)
   enzyme: (2R)-2,3-dihydroxy-3-methylbutanoate:NADP+ oxidoreductase (isomerizing), encoded by CAJAN_23877.1, CAJAN_27351.1
3. (2R)-2,3-dihydroxy-3-methylbutanoate => 3-methyl-2-oxobutanoate + H2O (EC 4.2.1.9; DIHYDROXYISOVALDEHYDRAT-RXN)
   enzyme: 2,3-dihydroxy-isovalerate dehydratase, encoded by CAJAN_05313.1
4. L-glutamate + 3-methyl-2-oxobutanoate <=> L-valine + 2-oxoglutarate (EC 2.6.1.42; BRANCHED-CHAINAMINOTRANSFERVAL-RXN)
   no enzyme is linked to this step in the database
[L-leucine biosynthesis]
5. acetyl-CoA + 3-methyl-2-oxobutanoate + H2O => (2S)-2-isopropylmalate + coenzyme A + H+ (EC 2.3.3.13; 2-ISOPROPYLMALATESYN-RXN)
   enzyme: 2-isopropylmalate synthase, encoded by CAJAN_07899.1, CAJAN_46126.1
6. (2S)-2-isopropylmalate <=> 2-isopropylmaleate + H2O (EC 4.2.1.33; 3-ISOPROPYLMALISOM-RXN)
   enzyme: (2S)-2-isopropylmalate hydro-lyase (2-isopropylmaleate-forming), encoded by CAJAN_06060.1, CAJAN_00187.1, CAJAN_22511.1
7. 2-isopropylmaleate + H2O <=> (2R,3S)-3-isopropylmalate (EC 4.2.1.33; RXN-8991)
   enzyme: 3-isopropylmalate dehydratase, encoded by CAJAN_06060.1, CAJAN_00187.1, CAJAN_22511.1
8. (2R,3S)-3-isopropylmalate + NAD+ => (2S)-2-isopropyl-3-oxosuccinate + NADH + H+ (EC 1.1.1.85; 3-ISOPROPYLMALDEHYDROG-RXN)
   enzyme: 3-isopropylmalate dehydrogenase, encoded by CAJAN_26399.1, CAJAN_04823.1, CAJAN_02950.1
9. H+ + (2S)-2-isopropyl-3-oxosuccinate => 4-methyl-2-oxopentanoate + CO2 (RXN-7800; spontaneous)
10. L-glutamate + 4-methyl-2-oxopentanoate <=> L-leucine + 2-oxoglutarate (EC 2.6.1.6, 2.6.1.42; BRANCHED-CHAINAMINOTRANSFERLEU-RXN)
   enzyme: leucine transaminase, encoded by CAJAN_39439.1, CAJAN_09315.1, CAJAN_43640.1, CAJAN_10211.1, CAJAN_12045.1, CAJAN_06846.1, CAJAN_06874.1, CAJAN_33215.1, CAJAN_00668.1, CAJAN_00672.1, CAJAN_00673.1
[L-isoleucine biosynthesis I (from threonine)]
11. L-threonine => (Z)-2-aminobutenoate + H2O (RXN-15122)
   enzyme: threonine deaminase, encoded by CAJAN_06192.1
12. (Z)-2-aminobutenoate => 2-iminobutanoate (RXN-15121; spontaneous)
13. 2-iminobutanoate + H2O => 2-oxobutanoate + ammonium (EC 3.5.99.10; RXN-15123; spontaneous)
   follows step 11
14. H+ + pyruvate + 2-oxobutanoate => (S)-2-aceto-2-hydroxybutanoate + CO2 (EC 2.2.1.6; ACETOOHBUTSYN-RXN)
   no enzyme is linked to this step in the database
   follows step 11
15. H+ + (S)-2-aceto-2-hydroxybutanoate + NADPH => (R)-2,3-dihydroxy-3-methylpentanoate + NADP+ (EC 1.1.1.86; ACETOOHBUTREDUCTOISOM-RXN)
   no enzyme is linked to this step in the database
16. (R)-2,3-dihydroxy-3-methylpentanoate => (3S)-3-methyl-2-oxopentanoate + H2O (EC 4.2.1.9; DIHYDROXYMETVALDEHYDRAT-RXN)
   no enzyme is linked to this step in the database
17. L-glutamate + (3S)-3-methyl-2-oxopentanoate => L-isoleucine + 2-oxoglutarate (EC 2.6.1.42; BRANCHED-CHAINAMINOTRANSFERILEU-RXN)
   no enzyme is linked to this step in the database

Genes (27): CAJAN_20473.1, CAJAN_08493.1, CAJAN_16995.1, CAJAN_47439.1, CAJAN_23877.1, CAJAN_27351.1, CAJAN_05313.1, CAJAN_07899.1, CAJAN_46126.1, CAJAN_06060.1, CAJAN_00187.1, CAJAN_22511.1, CAJAN_26399.1, CAJAN_04823.1, CAJAN_02950.1, CAJAN_39439.1, CAJAN_09315.1, CAJAN_43640.1, CAJAN_10211.1, CAJAN_12045.1, CAJAN_06846.1, CAJAN_06874.1, CAJAN_33215.1, CAJAN_00668.1, CAJAN_00672.1, CAJAN_00673.1, CAJAN_06192.1

Identifier: BRANCHED-CHAIN-AA-SYN-PWY
Synonyms: superpathway of L-leucine, L-valine, and L-isoleucine biosynthesis
Pathway class: Proteinogenic Amino Acid Biosynthesis
Sub-pathways: L-valine biosynthesis; L-isoleucine biosynthesis I (from threonine); L-leucine biosynthesis
Linked pathways: L-threonine -> L-threonine biosynthesis
Evidence in the reference record: computational
